External stimuli response > salinity > SOS (Salt Overly Sensitive) signalling pathway > SOS3-SOS2 signalling
Aegilops tauschii, MapMan bin assignment (PLAZA 5.0)

Identifier: 26.6.1.1
Parent bin: External stimuli response > salinity > SOS (Salt Overly Sensitive) signalling pathway
Child terms with annotated genes: External stimuli response > salinity > SOS (Salt Overly Sensitive) signalling pathway > SOS3-SOS2 signalling > calcium-dependent SOS2 activator (SOS3) (1); External stimuli response > salinity > SOS (Salt Overly Sensitive) signalling pathway > SOS3-SOS2 signalling > protein kinase (SOS2) (2); External stimuli response > salinity > SOS (Salt Overly Sensitive) signalling pathway > SOS3-SOS2 signalling > calcium-dependent regulatory protein (SCaBP8/CBL10) (1)

External stimuli response > salinity > SOS (Salt Overly Sensitive) signalling pathway > SOS3-SOS2 signalling > calcium-dependent SOS2 activator (SOS3) (1):
AET1Gv20632900

External stimuli response > salinity > SOS (Salt Overly Sensitive) signalling pathway > SOS3-SOS2 signalling > protein kinase (SOS2) (2):
AET3Gv20480300, AET7Gv20925700

External stimuli response > salinity > SOS (Salt Overly Sensitive) signalling pathway > SOS3-SOS2 signalling > calcium-dependent regulatory protein (SCaBP8/CBL10) (1):
AET3Gv20516200
